Linoleic acid metabolism in Mycobacterium canettii (strain CIPT 140010059)
Subsystem of Path2Models BMID000000142031, a genome-scale metabolic model of Mycobacterium canettii (strain CIPT 140010059). It holds 1 reaction and 1 gene.
The model assigns no subsystems; reactions are grouped by the KEGG pathway of their KEGG reaction, so a group may be only a fragment of its pathway. Arrows are two-way because the pipeline did not curate directions.

1. Linoleoyl-CoA,hydrogen-donor:oxygen oxidoreductase (MNXR60361_i), EC 1.14.19.-, 1.14.19.3
   2 H2O + gamma-linolenate + an oxidized electron acceptor <=> AH2 + linoleate + dioxygen  (intracellular)
   Genes: desA3 [MCAN_32481]